L-isoleucine biosynthesis in Parahaliea aestuarii

Class: Amino-acid biosynthesis. Proteins placed by automatic annotation (unreviewed entries).

Sub-pathway: 2-oxobutanoate from L-threonine
Step 1 of 1: threonine ammonia-lyase (EC 4.3.1.19). Genes: ilvA (FVW59_09235, A0A5C8ZY10)
  L-threonine = 2-oxobutanoate + NH4(+) [RHEA:22108]

Sub-pathway: L-isoleucine from 2-oxobutanoate
Step 1 of 4: acetolactate synthase (EC 2.2.1.6). Genes: ilvB (FVW59_16455, A0A5C8ZMC7), ilvN (FVW59_15490, A0A5C8ZQJ6), FVW59_15495 (A0A5C8ZQS3)
  2 pyruvate + H(+) = (2S)-2-acetolactate + CO2 [RHEA:25249]
Step 2 of 4: ketol-acid reductoisomerase (NADP(+)) (EC 1.1.1.86); ketol-acid reductoisomerase [NAD(P)(+)] (EC 1.1.1.383). Genes: ilvC (FVW59_15035, A0A5C8ZN46)
  (2R)-2,3-dihydroxy-3-methylbutanoate + NADP(+) = (2S)-2-acetolactate + NADPH + H(+) [RHEA:22068]
  (2R,3R)-2,3-dihydroxy-3-methylpentanoate + NADP(+) = (S)-2-ethyl-2-hydroxy-3-oxobutanoate + NADPH + H(+) [RHEA:13493]
Step 3 of 4: dihydroxy-acid dehydratase (EC 4.2.1.9). Genes: ilvD (FVW59_07610, A0A5C8ZUU4)
  (2R)-2,3-dihydroxy-3-methylbutanoate = 3-methyl-2-oxobutanoate + H2O [RHEA:24809]
  (2R,3R)-2,3-dihydroxy-3-methylpentanoate = (S)-3-methyl-2-oxopentanoate + H2O [RHEA:27694]
Step 4 of 4: branched-chain-amino-acid transaminase (EC 2.6.1.42). Genes: FVW59_17855 (A0A5C8ZPU8)
  L-leucine + 2-oxoglutarate = 4-methyl-2-oxopentanoate + L-glutamate [RHEA:18321]
  L-isoleucine + 2-oxoglutarate = (S)-3-methyl-2-oxopentanoate + L-glutamate [RHEA:24801]
  L-valine + 2-oxoglutarate = 3-methyl-2-oxobutanoate + L-glutamate [RHEA:24813]
Step 4 of 4: branched-chain-amino-acid transaminase (EC 2.6.1.42). Genes: ilvE (FVW59_07560, A0A5C8ZWY5)
  L-isoleucine + 2-oxoglutarate = (S)-3-methyl-2-oxopentanoate + L-glutamate [RHEA:24801]
  L-valine + 2-oxoglutarate = 3-methyl-2-oxobutanoate + L-glutamate [RHEA:24813]
  L-leucine + 2-oxoglutarate = 4-methyl-2-oxopentanoate + L-glutamate [RHEA:18321]
